Organism: Actinomarinicola tropica SCSIO 58843, genome GCF_009650215.1 (Actinomycetota); 6 of 9 orthologous groups of one pathway present.

- FolE, GTP cyclohydrolase I (COG0302; EC 3.5.4.16): GH723_RS08400 (WP_229023187.1, 215 aa)
- FolB, Dihydroneopterin aldolase (COG1539; EC 4.1.2.25): GH723_RS16080 (WP_153760603.1, 121 aa)
- FolK, 7,8-dihydro-6-hydroxymethylpterin-pyrophosphokinase (COG0801; EC 2.7.6.3): GH723_RS16075 (WP_153760602.1, 151 aa)
- FolP, Dihydropteroate synthase (COG0294; EC 2.5.1.15): GH723_RS11515 (WP_195210264.1, 275 aa), GH723_RS16090 (WP_153760605.1, 283 aa)
- FolC, Folylpolyglutamate synthase/Dihydrofolate synthase (COG0285; EC 6.3.2.12;EC 6.3.2.17): GH723_RS11720 (WP_153759817.1, 443 aa)
- FolA, Dihydrofolate reductase (COG0262; EC 1.5.1.3): GH723_RS03410 (WP_153758329.1, 208 aa), GH723_RS12270 (WP_153759917.1, 214 aa), GH723_RS13135 (WP_153760072.1, 188 aa), GH723_RS17215 (WP_229022906.1, 192 aa)
Not found in this genome: FolE2 (COG1469), NIF3 (COG0327), PhoA (COG1785)

Pathway or system: Folate biosynthesis.
